Coenzyme metabolism > FMN/FAD biosynthesis
Setaria viridis, MapMan bin assignment (PLAZA 5.0)

Identifier: 7.10
Parent bin: Coenzyme metabolism
Child terms with annotated genes: Coenzyme metabolism > FMN/FAD biosynthesis > ribitol kinase (1); Coenzyme metabolism > FMN/FAD biosynthesis > FMN hydrolase (1); Coenzyme metabolism > FMN/FAD biosynthesis > FAD synthetase (RibF) (1); Coenzyme metabolism > FMN/FAD biosynthesis > FAD pyrophosphatase (1); Coenzyme metabolism > FMN/FAD biosynthesis > monofunctional GTP cyclohydrolase II (RibA) (1); Coenzyme metabolism > FMN/FAD biosynthesis > bifunctional GTP cyclohydrolase II (RibA) and DHBP synthase (RibB) (2); Coenzyme metabolism > FMN/FAD biosynthesis > pyrimidine deaminase (PyrD) (1); Coenzyme metabolism > FMN/FAD biosynthesis > pyrimidine reductase (PyrR) (1); Coenzyme metabolism > FMN/FAD biosynthesis > pyrimidine phosphatase (PyrP) (2); Coenzyme metabolism > FMN/FAD biosynthesis > lumazine synthase (RibE) (1); Coenzyme metabolism > FMN/FAD biosynthesis > riboflavin synthase (RibC) (1); Coenzyme metabolism > FMN/FAD biosynthesis > riboflavin kinase (1)

Coenzyme metabolism > FMN/FAD biosynthesis > ribitol kinase (1):
LOC117852392

Coenzyme metabolism > FMN/FAD biosynthesis > FMN hydrolase (1):
LOC117866300

Coenzyme metabolism > FMN/FAD biosynthesis > FAD synthetase (RibF) (1):
- LOC117839381 (FAD synthetase, chloroplastic)

Coenzyme metabolism > FMN/FAD biosynthesis > FAD pyrophosphatase (1):
LOC117846615

Coenzyme metabolism > FMN/FAD biosynthesis > monofunctional GTP cyclohydrolase II (RibA) (1):
- LOC117848395 (probable monofunctional riboflavin biosynthesis protein RIBA 3, chloroplastic)

Coenzyme metabolism > FMN/FAD biosynthesis > bifunctional GTP cyclohydrolase II (RibA) and DHBP synthase (RibB) (2):
- LOC117858519 (probable bifunctional riboflavin biosynthesis protein RIBA 2, chloroplastic)
- LOC117861218 (probable bifunctional riboflavin biosynthesis protein RIBA 1, chloroplastic)

Coenzyme metabolism > FMN/FAD biosynthesis > pyrimidine deaminase (PyrD) (1):
- Sevir.9G569300

Coenzyme metabolism > FMN/FAD biosynthesis > pyrimidine reductase (PyrR) (1):
- LOC117851260 (riboflavin biosynthesis protein PYRR, chloroplastic)

Coenzyme metabolism > FMN/FAD biosynthesis > pyrimidine phosphatase (PyrP) (2):
LOC117845711 LOC117865471

Coenzyme metabolism > FMN/FAD biosynthesis > lumazine synthase (RibE) (1):
LOC117864110

Coenzyme metabolism > FMN/FAD biosynthesis > riboflavin synthase (RibC) (1):
- LOC117851007 (riboflavin synthase)

Coenzyme metabolism > FMN/FAD biosynthesis > riboflavin kinase (1):
- LOC117838769 (bifunctional riboflavin kinase/FMN phosphatase)
